L-tyrosine biosynthesis in Vagococcus silagei

Class: Amino-acid biosynthesis. Proteins placed by automatic annotation (unreviewed entries).

Sub-pathway: (4-hydroxyphenyl)pyruvate from prephenate (NAD(+) route)
Step 1 of 1: prephenate dehydrogenase (EC 1.3.1.12). Genes: ESZ54_04525 (A0A4S3B598)
  prephenate + NAD(+) = 3-(4-hydroxyphenyl)pyruvate + CO2 + NADH [RHEA:13869]
